# Hdgfl2
Organism: Mus musculus (translated from human by orthology)
Evidence: text mining, prediction, high-throughput screens or automatic expansion of pathway diagrams; not curated as such by hand
Identifier: Q3UMU9
Protein name: Hepatoma-derived growth factor-related protein 2

Text-mined or predicted regulation:
Egf (Pro-epidermal growth factor) acts on Hdgfl2 [BEL-Large-Corpus; PMID 17081983]
Transcription factors without a cited paper, each regulates transcription of Hdgfl2: Fos, Max, Nfya, Nfyb, Sp1, Sp2, Usf1, Usf2 [ENCODE-proximal]
Phosphorylation at Ser450 by Egf [BEL-Large-Corpus; PMID 17081983]
Phosphorylation at Ser454 by Egf [BEL-Large-Corpus; PMID 17081983]
Phosphorylation at Ser459 by Egf [BEL-Large-Corpus; PMID 17081983]